Organism: Homo sapiens

Predicted complexes listed under this subunit:
- CYP1A1, [this subunit] [hu.MAP]
- NARS1, [this subunit], RBM12, SBDS [hu.MAP3]
- ZBTB42, PRMT9, [this subunit], FBXL17 [hu.MAP2]
- FEN1, TRMT1L, VPS52, [this subunit] [Havugimana2012]
- ZBTB42, ZBTB35, PRMT9, ZBTB18, [this subunit], ZBTB3, FBXL17 [hu.MAP2]
- NARS1, LETM1, CYB5R3, APEX1, FEN1, RECQL, IDH2, AARS1, YARS1, FKBP3, PIN1, CTNNBL1, [this subunit], RBM12 [hu.MAP3]

Subunit: VRK1